MapMan bin: Cell wall organisation > cell wall hydroxycinnamic acids
Species: Solanum tuberosum
Database: MapMan bin assignment (PLAZA 5.0)
Identifier: 21.5
Parent bin: Cell wall organisation
Child terms with annotated genes: Cell wall organisation > cell wall hydroxycinnamic acids > hydroxycinnamaldehyde dehydrogenase (1)

Cell wall organisation > cell wall hydroxycinnamic acids > hydroxycinnamaldehyde dehydrogenase (1):
LOC102591575
